Organism: Setaria viridis
Source: MapMan bin assignment (PLAZA 5.0)

Genes assigned to this bin (1):
- LOC117836210 (SWR1 complex subunit 6)

MapMan bin: Chromatin organisation > nucleosome remodeling > SWR1 chromatin remodeling complex > component SWC6
Identifier: 12.4.4.3
Parent bin: Chromatin organisation > nucleosome remodeling > SWR1 chromatin remodeling complex
